A KEGG organism pathway
Organism: Collimonas fungivorans (Prokaryotes > Bacteria > Betaproteobacteria > Collimonas)
Projected from a reference pathway through KEGG orthologs, so not all of it need apply to this organism.

## Reactions
* Trinitrotoluene => 4-Hydroxylamino-2,6-dinitrotoluene. Trinitrotoluene + 2 NADPH + 2 H+ <=> 4-Hydroxylamino-2,6-dinitrotoluene + 2 NADP+ + H2O (R08014, EC 1.-.-.-). Catalysed by N-ethylmaleimide reductase: CFU_2595, CFU_0354, morB (CFU_0360).
* Trinitrotoluene => 4-Hydroxylamino-2,6-dinitrotoluene. Trinitrotoluene + 2 NADH + 2 H+ <=> 4-Hydroxylamino-2,6-dinitrotoluene + 2 NAD+ + H2O (R08017, EC 1.-.-.-). Catalysed by N-ethylmaleimide reductase: CFU_2595, CFU_0354, morB.
* Trinitrotoluene => 2-Hydroxylamino-4,6-dinitrotoluene. Trinitrotoluene + 2 NADH + 2 H+ <=> 2-Hydroxylamino-4,6-dinitrotoluene + 2 NAD+ + H2O (R08042, EC 1.-.-.-). Catalysed by N-ethylmaleimide reductase: CFU_2595, CFU_0354, morB.

This pathway is Nitrotoluene degradation - Collimonas fungivorans.
KEGG pathway cfu00633
Class: Metabolism > Xenobiotics biodegradation and metabolism
